Organism: Populus trichocarpa
Source: PoplarCyc Gramene table (computationally predicted pathway/genome database)

Reactions in order:
1. anthranilate + benzoyl-CoA => N-benzoylanthranilate + coenzyme A (EC 2.3.1.144)
   enzyme: anthranilate N-benzoyltransferase, encoded by GDPS-46782, GDPS-49451, GDPS-48922, GDPS-48464, GDPS-52759, GDPS-51166, GDPS-50452, GDPS-48941, GDPS-54077, GDPS-51607, GDPS-47138, GDPS-53227, GDPS-46828

Genes (13): GDPS-46782, GDPS-49451, GDPS-48922, GDPS-48464, GDPS-52759, GDPS-51166, GDPS-50452, GDPS-48941, GDPS-54077, GDPS-51607, GDPS-47138, GDPS-53227, GDPS-46828

The pathway described above is: benzoylanthranilate biosynthesis

Identifier: PWY-6323
Synonyms: dianthalexins biosynthesis; N-benzoyl-4-methoxyanthranilic acid biosynthesis
Pathway class: Aromatic Compound Biosynthesis
Expected taxonomic range: Caryophyllaceae; Dianthus
Expected taxonomic range: Caryophyllaceae; Dianthus
References: PMID 9869425, 2817901, 9426598

Summary (from the reference record of this pathway):
Dianthus caryophyllus the carnation plants are susceptible to disease by Phytophthora parasitica and Fusarium oxysporum species complex|. When cell suspensions of carnation cells were infected with the fungi, the cells accumulated anthranilic acid derivatives called phytoalexins, specifically dianthalexin and dianthramides which are nitrogen containing phytoalexins [PMID 2817901]. The resistance response is dependent on the rapid transformation of chorismate as a precursor to phytoalexins. The above pathway shows the first committed step of the production of dianthramides. The formation of dianthramide is proposed here to follow the steps of N-benzoylanthranilate via N-benzoyl-4-methoxyanthranilic acid. This route indicates that shikimate pathway could be crucial in disease response in carnation [PMID 9426598]. Carnation encodes a small family of anthranilate N-benzoyltransferase genes [PMID 9426598]. Analysis of one of the enzymes HCBT2 expression shows that several sequence motifs scattered over a wide range of the 5'-flanking region and in the exon sequence are responsible for the full elicitor regulation of the HCBT2 gene [PMID 9869425].
